Methionine Metabolism in Mycobacterium sinense E1572
Subsystem of EMBL GEMs Mycobacterium sinense E1572, a genome-scale metabolic model of Mycobacterium sinense E1572. It holds 13 reactions and 12 genes.
The model file names no subsystems; reactions are grouped by the subsystem or pathway that their identifiers have in BiGG, VMH, KEGG or MetaCyc, so a group may be only a fragment of its pathway.

reaction | equation | compartment | EC | gene rule | PMID
HSERTA: Homoserine O trans acetylase | Acetyl-CoA + L-Homoserine <-> CoA + O Acetyl L homoserine | cytosol | 2.3.1.31 | WP_064922376.1 | -
METB1: Metb1 | L-Cysteine + O Acetyl L homoserine -> Acetate + L-Cystathionine + H+ | cytosol | 2.5.1.48 | - | -
CYSTL: Cystathionine b-lyase | L-Cystathionine + H2O -> L-Homocysteine + Ammonium + Pyruvate | cytosol | 4.4.1.8 | WP_064919833.1 or WP_064922375.1 | -
AHCi: Adenosylhomocysteinase | S-Adenosyl-L-homocysteine + H2O <-> Adenosine + L-Homocysteine | cytosol | 3.3.1.1 | WP_064923821.1 | -
CYSTS: Cystathionine beta synthase | L-Homocysteine + L-Serine -> L-Cystathionine + H2O | cytosol | 4.2.1.22 | WP_064922532.1 | -
HCYSMT: Homocysteine S-methyltransferase | S-Adenosyl-L-methionine + L-Homocysteine -> S-Adenosyl-L-homocysteine + H+ + L-Methionine | cytosol | 2.1.1.10 | WP_064921300.1 or WP_064923020.1 | -
METAT: Methionine adenosyltransferase | ATP + H2O + L-Methionine -> S-Adenosyl-L-methionine + Phosphate + Diphosphate | cytosol | 2.5.1.6 | WP_064919951.1 | -
METOX1s: Methionine oxidation (spontaneous) | Hydrogen peroxide + L-Methionine -> H2O + L-Methionine Sulfoxide | cytosol | - | none (spontaneous) | -
METSOXR1: L-methionine-S-oxide reductase | L-Methionine Sulfoxide + Reduced thioredoxin -> H2O + L-Methionine + Oxidized thioredoxin | cytosol | 1.8.4.14 | WP_064921846.1 or WP_064924338.1 | -
METOX2s: Methionine oxidation 2 (spontaneous) | Hydrogen peroxide + L-Methionine -> H2O + L-methionine-R-sulfoxide | cytosol | - | none (spontaneous) | -
METSOXR2: L-methionine-R-sulfoxide reductase | L-methionine-R-sulfoxide + Reduced thioredoxin -> H2O + L-Methionine + Oxidized thioredoxin | cytosol | 1.8.4.14 | WP_064921538.1 or WP_064921846.1 | -
METS: Methionine synthase | 5-Methyltetrahydrofolate + L-Homocysteine -> H+ + L-Methionine + 5,6,7,8-Tetrahydrofolate | cytosol | 2.1.1.13 | WP_064922404.1 | -
METS_1: METS | 5-Methyltetrahydrofolate + L-Homocysteine -> L-Methionine + 5,6,7,8-Tetrahydrofolate | cytosol | 2.1.1.13 | WP_064922404.1 | -

Genes: WP_064923821.1, WP_064919833.1, WP_064922375.1, WP_064922532.1, WP_064921300.1, WP_064923020.1, WP_064922376.1, WP_064919951.1, WP_064922404.1, WP_064921846.1, WP_064924338.1, WP_064921538.1